Organism: Microvirga mediterraneensis. Proteins placed by automatic annotation (unreviewed entries).

Member: glucose-1-phosphate adenylyltransferase (EC 2.7.7.27). Genes: glgC (H0S73_10025, A0A838BNL3)
  alpha-D-glucose 1-phosphate + ATP + H(+) = ADP-alpha-D-glucose + diphosphate [RHEA:12120]
Member: starch synthase (EC 2.4.1.21). Genes: glgA (H0S73_10055, A0A838BLX8), glgA (H0S73_10030, A0A838BNC8)
  [(1->4)-alpha-D-glucosyl](n) + ADP-alpha-D-glucose = [(1->4)-alpha-D-glucosyl](n+1) + ADP + H(+) [RHEA:18189]
Other members. Genes: glgB (H0S73_10040, A0A838BN05)

Pathway: glycogen biosynthesis (glycan biosynthesis) in Microvirga mediterraneensis.
